Organism: Homo sapiens

Components:
KRT5 (Keratin, type II cytoskeletal 5, UniProt P13647)
KRT73 (Keratin, type II cytoskeletal 73, UniProt Q86Y46)

hu.MAP: huMAP3_11907.1
Evidence: machine learning method evidence used in automatic assertion (ECO:0008004)

Complex: Predicted complex KRT5-KRT73
Complex Portal accession: CPX-20190